L-serine biosynthesis in Aquilegia coerulea

Class: Amino-acid biosynthesis. Proteins placed by automatic annotation (unreviewed entries).

Sub-pathway: L-serine from 3-phospho-D-glycerate
Step 1 of 3: phosphoglycerate dehydrogenase (EC 1.1.1.95). Genes: AQUCO_06800004v1 (A0A2G5CB86)
  (2R)-3-phosphoglycerate + NAD(+) = 3-phosphooxypyruvate + NADH + H(+) [RHEA:12641]
Step 2 of 3: phosphoserine transaminase (EC 2.6.1.52). Genes: AQUCO_00900561v1 (A0A2G5EE87)
  O-phospho-L-serine + 2-oxoglutarate = 3-phosphooxypyruvate + L-glutamate [RHEA:14329]
  4-(phosphooxy)-L-threonine + 2-oxoglutarate = (R)-3-hydroxy-2-oxo-4-phosphooxybutanoate + L-glutamate [RHEA:16573]
Step 3 of 3: phosphoserine phosphatase (EC 3.1.3.3). Genes: AQUCO_00200898v1 (A0A2G5F5A7)
  O-phospho-L-serine + H2O = L-serine + phosphate [RHEA:21208]
